Organism: Bos taurus
EC: 2.1.2.9

## Reactions catalysed
10-Formyltetrahydrofolate + L-Methionyl-tRNA(Met) => Tetrahydrofolic acid + N-formylmethionyl-tRNA(fMet)

## Function
Formylates methionyl-tRNA in mitochondria. A single tRNA(Met) gene gives rise to both an initiator and an elongator species via an unknown mechanism.

Enzyme or complex: Methionyl-tRNA formyltransferase, mitochondrial (MTFMT, UniProt O77480)